Methylglyoxal degradation in Hibiscus syriacus

Class: Secondary metabolite metabolism. Proteins placed by automatic annotation (unreviewed entries).

Sub-pathway: (R)-lactate from methylglyoxal
Step 1 of 2: lactoylglutathione lyase (EC 4.4.1.5). Genes: F3Y22_tig00116974pilonHSYRG00171 (A0A6A2WIQ7), F3Y22_tig00112253pilonHSYRG00102 (A0A6A2Y1K0), F3Y22_tig00111069pilonHSYRG00166 (A0A6A2Z465), F3Y22_tig00110986pilonHSYRG00038 (A0A6A2ZA25), F3Y22_tig00110824pilonHSYRG00009 (A0A6A2ZP45), F3Y22_tig00110597pilonHSYRG00091 (A0A6A3A5H9), F3Y22_tig00110415pilonHSYRG00047 (A0A6A3APC8), F3Y22_tig00110234pilonHSYRG00061 (A0A6A3BAX7), F3Y22_tig00110209pilonHSYRG00062 (A0A6A3BCK8), F3Y22_tig00110187pilonHSYRG00209 (A0A6A3BFM9), F3Y22_tig00010869pilonHSYRG00003 (A0A6A3C5P5)
  (R)-S-lactoylglutathione = methylglyoxal + glutathione [RHEA:19069]
